N-acetylneuraminate degradation in Virgibacillus necropolis

Class: Amino-sugar metabolism. Proteins placed by automatic annotation (unreviewed entries).

Sub-pathway: D-fructose 6-phosphate from N-acetylneuraminate
Step 1 of 5: N-acetylneuraminate lyase (EC 4.1.3.3). Genes: nanA (CFK40_14540, A0A221MEX6)
  aceneuramate = aldehydo-N-acetyl-D-mannosamine + pyruvate [RHEA:23296]
Step 3 of 5: N-acylglucosamine-6-phosphate 2-epimerase (EC 5.1.3.9). Genes: nanE (CFK40_14545, A0A221MET8)
  an N-acyl-D-glucosamine 6-phosphate = an N-acyl-D-mannosamine 6-phosphate [RHEA:23932]
Step 5 of 5: glucosamine-6-phosphate deaminase (EC 3.5.99.6). Genes: nagB (CFK40_06655, A0A221MAN8)
  alpha-D-glucosamine 6-phosphate + H2O = beta-D-fructose 6-phosphate + NH4(+) [RHEA:12172]
